Organism: Capsella grandiflora
Source: PlantRegMap
Method: promoter motif matches that lie in conserved elements or pass the FunTFBS conservation filter

Targets with a functional binding site (FunTFBS) (78):
Cagra.0844s0013, Cagra.1632s0025, Cagra.0993s0101, Cagra.0007s0086, Cagra.2369s0001, Cagra.1209s0006, Cagra.5070s0007, Cagra.1211s0005, Cagra.0894s0014, Cagra.2098s0080, Cagra.12607s0004, Cagra.1696s0020, Cagra.1626s0029, Cagra.0434s0059, Cagra.0736s0028, Cagra.16662s0003, Cagra.6777s0007, Cagra.5557s0006, Cagra.6952s0011, Cagra.0690s0029, Cagra.0897s0036, Cagra.6372s0001, Cagra.6952s0012, Cagra.1968s0060, Cagra.7309s0001,
Cagra.0596s0006, Cagra.6054s0004, Cagra.1365s0088, Cagra.2027s0008, Cagra.0179s0030, Cagra.9217s0030, Cagra.2897s0023, Cagra.2897s0024, Cagra.4909s0012, Cagra.0834s0051, Cagra.1671s0063, Cagra.3264s0003, Cagra.0605s0055, Cagra.3217s0011, Cagra.1968s0005, Cagra.2098s0068, Cagra.3628s0007, Cagra.0535s0006, Cagra.11546s0011, Cagra.1968s0061, Cagra.0003s0004, Cagra.0096s0001, Cagra.1822s0012, Cagra.9162s0003, Cagra.4205s0012,
Cagra.3271s0009, Cagra.0993s0058, Cagra.2935s0012, Cagra.2374s0041, Cagra.0891s0081, Cagra.0255s0039, Cagra.1125s0019, Cagra.0569s0026, Cagra.0887s0011, Cagra.0925s0074, Cagra.4003s0039, Cagra.1125s0017, Cagra.7127s0003, Cagra.2374s0003, Cagra.0202s0029, Cagra.0897s0083, Cagra.4031s0006, Cagra.1262s0033, Cagra.26283s0004, Cagra.0998s0007, Cagra.0887s0012, Cagra.0805s0022, Cagra.4138s0010, Cagra.0050s0053, Cagra.3957s0007,
Cagra.0925s0068, Cagra.1504s0033, Cagra.9801s0015

Targets with a motif in a conserved element (233):
Cagra.0003s0034 Cagra.0004s0001 Cagra.0004s0005 Cagra.0007s0060 Cagra.0026s0038 Cagra.0027s0003 Cagra.0050s0074 Cagra.0068s0013 Cagra.0084s0069 Cagra.0086s0052 Cagra.0094s0026 Cagra.0096s0061 Cagra.0114s0013 Cagra.0133s0029 Cagra.0154s0005 Cagra.0154s0015 Cagra.0154s0019 Cagra.0154s0034 Cagra.0202s0054 Cagra.0239s0061 Cagra.0301s0056 Cagra.0301s0070 Cagra.0316s0007 Cagra.0316s0046 Cagra.0334s0032
Cagra.0352s0011 Cagra.0402s0035 Cagra.0402s0042 Cagra.0402s0044 Cagra.0430s0051 Cagra.0447s0003 Cagra.0448s0009 Cagra.0448s0023 Cagra.0454s0015 Cagra.0483s0087 Cagra.0487s0020 Cagra.0495s0077 Cagra.0534s0004 Cagra.0551s0010 Cagra.0562s0044 Cagra.0605s0019 Cagra.0605s0061 Cagra.0605s0062 Cagra.0608s0006 Cagra.0612s0054 Cagra.0622s0005 Cagra.0629s0021 Cagra.0635s0015 Cagra.0683s0002 Cagra.0684s0016
Cagra.0686s0014 Cagra.0686s0031 Cagra.0686s0032 Cagra.0686s0058 Cagra.0686s0073 Cagra.0690s0051 Cagra.0736s0027 Cagra.0769s0003 Cagra.0792s0004 Cagra.0792s0005 Cagra.0799s0018 Cagra.0802s0010 Cagra.0824s0042 Cagra.0876s0019 Cagra.0876s0034 Cagra.0884s0014 Cagra.0891s0030 Cagra.0894s0006 Cagra.0894s0013 Cagra.0906s0017 Cagra.0917s0070 Cagra.0917s0077 Cagra.0925s0039 Cagra.0925s0072 Cagra.0926s0030
Cagra.0926s0040 Cagra.0926s0089 Cagra.0926s0095 Cagra.0931s0001 Cagra.0993s0001 Cagra.0993s0083 Cagra.1013s0040 Cagra.10176s0003 Cagra.1036s0057 Cagra.1036s0068 Cagra.1060s0002 Cagra.1062s0003 Cagra.1062s0011 Cagra.10726s0017 Cagra.1080s0012 Cagra.1085s0049 Cagra.10962s0002 Cagra.1110s0011 Cagra.1111s0021 Cagra.1113s0007 Cagra.1150s0033 Cagra.1157s0008 Cagra.1189s0011 Cagra.1189s0012 Cagra.1189s0052
Cagra.11928s0001 Cagra.1194s0054 Cagra.1195s0015 Cagra.12113s0009 Cagra.1225s0020 Cagra.1226s0062 Cagra.1232s0017 Cagra.12398s0006 Cagra.1249s0007 Cagra.1261s0013 Cagra.1268s0054 Cagra.12929s0003 Cagra.13170s0009 Cagra.13365s0001 Cagra.1336s0024 Cagra.1365s0101 Cagra.1383s0054 Cagra.1390s0004 Cagra.14044s0001 Cagra.14503s0003 Cagra.1456s0002 Cagra.1517s0013 Cagra.1561s0026 Cagra.1629s0017 Cagra.16435s0021
Cagra.1655s0062 Cagra.1658s0012 Cagra.1663s0007 Cagra.1671s0028 Cagra.1671s0082 Cagra.1671s0083 Cagra.1671s0263 Cagra.1671s0370 Cagra.1671s0371 Cagra.1681s0056 Cagra.1681s0063 Cagra.1725s0132 Cagra.1742s0001 Cagra.1742s0009 Cagra.18132s0001 Cagra.1822s0025 Cagra.1850s0008 Cagra.1889s0016 Cagra.1912s0015 Cagra.1954s0020 Cagra.1961s0036 Cagra.1961s0100 Cagra.1968s0009 Cagra.1968s0111 Cagra.1968s0153
Cagra.1995s0004 Cagra.20943s0006 Cagra.2098s0023 Cagra.2104s0019 Cagra.2179s0031 Cagra.2181s0003 Cagra.2181s0006 Cagra.2197s0020 Cagra.2235s0008 Cagra.2238s0074 Cagra.2248s0001 Cagra.2281s0005 Cagra.2310s0014 Cagra.2310s0018 Cagra.2350s0065 Cagra.2407s0007 Cagra.2420s0014 Cagra.2519s0044 Cagra.2519s0059 Cagra.2552s0020 Cagra.2584s0001 Cagra.2622s0051 Cagra.2641s0001 Cagra.2675s0011 Cagra.2774s0005
Cagra.2826s0006 Cagra.2848s0041 Cagra.2897s0025 Cagra.2935s0015 Cagra.2961s0038 Cagra.2991s0004 Cagra.2991s0041 Cagra.3005s0003 Cagra.3356s0057 Cagra.3359s0009 Cagra.3380s0002 Cagra.3474s0001 Cagra.3501s0064 Cagra.3501s0129 Cagra.3527s0012 Cagra.3598s0005 Cagra.3598s0019 Cagra.3782s0037 Cagra.3802s0007 Cagra.3807s0050 Cagra.3812s0004 Cagra.3841s0001 Cagra.3954s0025 Cagra.4003s0014 Cagra.4003s0036
Cagra.4006s0006 Cagra.4031s0045 Cagra.4082s0024 Cagra.4082s0025 Cagra.4137s0007 Cagra.4214s0004 Cagra.4243s0021 Cagra.4247s0002 Cagra.4306s0014 Cagra.4348s0003 Cagra.4395s0092 Cagra.4396s0063 Cagra.4909s0037 Cagra.5131s0006 Cagra.5249s0029 Cagra.5346s0001 Cagra.5557s0003 Cagra.5641s0016 Cagra.5862s0018 Cagra.6254s0032 Cagra.6254s0046 Cagra.6296s0002 Cagra.6296s0011 Cagra.6738s0001 Cagra.6942s0003
Cagra.7242s0006 Cagra.7352s0016 Cagra.7354s0004 Cagra.7458s0001 Cagra.8287s0001 Cagra.8632s0007 Cagra.9281s0001 Cagra.9568s0001

Regulon: Cagra.2098s0066 targets
